Organism: Solanum tuberosum
Source: MapMan bin assignment (Mercator4 v7, UniTato)

Genes assigned to this bin (2):
- Soltu.DM.09G020640
- Soltu.DM.09G028890

MapMan bin: 9 > 4 > 6
Identifier: 9.4.6
Parent bin: Redox homeostasis > ascorbate-based redox regulation
